Organism: Tolypocladium paradoxum. Proteins placed by automatic annotation (unreviewed entries).

Sub-pathway: D-ribose 5-phosphate from D-ribulose 5-phosphate (non-oxidative stage)
Step 1 of 1: ribose-5-phosphate isomerase (EC 5.3.1.6). Genes: TPAR_05077 (A0A2S4KX18)
  aldehydo-D-ribose 5-phosphate = D-ribulose 5-phosphate [RHEA:14657]

Sub-pathway: D-glyceraldehyde 3-phosphate and beta-D-fructose 6-phosphate from D-ribose 5-phosphate and D-xylulose 5-phosphate (non-oxidative stage)
Step 2 of 3: transaldolase (EC 2.2.1.2). Genes: TPAR_02988 (A0A2S4L2Z8), TPAR_02893 (A0A2S4L3G6)
  D-sedoheptulose 7-phosphate + D-glyceraldehyde 3-phosphate = D-erythrose 4-phosphate + beta-D-fructose 6-phosphate [RHEA:17053]

Sub-pathway: D-ribulose 5-phosphate from D-glucose 6-phosphate (oxidative stage)
Step 1 of 3: glucose-6-phosphate dehydrogenase (NADP(+)) (EC 1.1.1.49); glucose-6-phosphate dehydrogenase [NAD(P)(+)] (EC 1.1.1.363). Genes: TPAR_08164 (A0A2S4KN50)
  D-glucose 6-phosphate + NADP(+) = 6-phospho-D-glucono-1,5-lactone + NADPH + H(+) [RHEA:15841]
Step 2 of 3: 6-phosphogluconolactonase (EC 3.1.1.31). Genes: TPAR_05705 (A0A2S4KV55)
  6-phospho-D-glucono-1,5-lactone + H2O = 6-phospho-D-gluconate + H(+) [RHEA:12556]
Step 3 of 3: phosphogluconate dehydrogenase (NADP(+)-dependent, decarboxylating) (EC 1.1.1.44). Genes: TPAR_08485 (A0A2S4KMC6)
  6-phospho-D-gluconate + NADP(+) = D-ribulose 5-phosphate + CO2 + NADPH [RHEA:10116]

Sub-pathway: D-xylulose 5-phosphate from D-ribulose 5-phosphate (non-oxidative stage)
Step 1 of 1: ribulose-phosphate 3-epimerase (EC 5.1.3.1). Genes: TPAR_03247 (A0A2S4L268)
  D-ribulose 5-phosphate = D-xylulose 5-phosphate [RHEA:13677]

Pathway: pentose phosphate pathway (carbohydrate degradation) in Tolypocladium paradoxum.
